Organism: Acetonema longum DSM 6540. Proteins placed by automatic annotation (unreviewed entries).

Sub-pathway: L-leucine from 3-methyl-2-oxobutanoate
Step 1 of 4: 2-isopropylmalate synthase (EC 2.3.3.13). Genes: leuA (ALO_11039, F7NJF2)
  3-methyl-2-oxobutanoate + acetyl-CoA + H2O = (2S)-2-isopropylmalate + CoA + H(+) [RHEA:21524]
Step 2 of 4: 3-isopropylmalate dehydratase (EC 4.2.1.33). Genes: leuD (ALO_03826, F7NFD8), leuD (ALO_11029, F7NJF0), leuC (ALO_11034, F7NJF1)
  (2R,3S)-3-isopropylmalate = (2S)-2-isopropylmalate [RHEA:32287]
Step 3 of 4: 3-isopropylmalate dehydrogenase (EC 1.1.1.85). Genes: leuB (ALO_11024, F7NJE9)
  (2R,3S)-3-isopropylmalate + NAD(+) = 4-methyl-2-oxopentanoate + CO2 + NADH [RHEA:32271]
Step 4 of 4: branched-chain-amino-acid transaminase (EC 2.6.1.42). Genes: ALO_03361 (F7NF47)
  L-isoleucine + 2-oxoglutarate = (S)-3-methyl-2-oxopentanoate + L-glutamate [RHEA:24801]
  L-leucine + 2-oxoglutarate = 4-methyl-2-oxopentanoate + L-glutamate [RHEA:18321]
  L-valine + 2-oxoglutarate = 3-methyl-2-oxobutanoate + L-glutamate [RHEA:24813]
Step 4 of 4: branched-chain-amino-acid transaminase (EC 2.6.1.42). Genes: ALO_17516 (F7NN20)
  L-isoleucine + 2-oxoglutarate = (S)-3-methyl-2-oxopentanoate + L-glutamate [RHEA:24801]
  L-valine + 2-oxoglutarate = 3-methyl-2-oxobutanoate + L-glutamate [RHEA:24813]
  L-leucine + 2-oxoglutarate = 4-methyl-2-oxopentanoate + L-glutamate [RHEA:18321]

Pathway: L-leucine biosynthesis (amino-acid biosynthesis) in Acetonema longum DSM 6540.
